L-lysine biosynthesis via AAA pathway in Puniceibacterium antarcticum

Class: Amino-acid biosynthesis. Proteins placed by automatic annotation (unreviewed entries).

Sub-pathway: L-lysine from L-alpha-aminoadipate (fungal route)
Step 3 of 3: saccharopine dehydrogenase (NAD(+), L-lysine-forming) (EC 1.5.1.7). Genes: P775_09470 (A0A2G8RG31)
  L-saccharopine + NAD(+) + H2O = L-lysine + 2-oxoglutarate + NADH + H(+) [RHEA:12440]
